L-methionine biosynthesis via de novo pathway in Caballeronia hypogeia

Class: Amino-acid biosynthesis. Proteins placed by automatic annotation (unreviewed entries).

Sub-pathway: L-homoserine from L-aspartate
Step 1 of 3: aspartate kinase (EC 2.7.2.4). Genes: AWB79_02909 (A0A158AY06)
  L-aspartate + ATP = 4-phospho-L-aspartate + ADP [RHEA:23776]
Step 2 of 3: aspartate-semialdehyde dehydrogenase (EC 1.2.1.11). Genes: asd (AWB79_06476, A0A158D5P2)
  L-aspartate 4-semialdehyde + phosphate + NADP(+) = 4-phospho-L-aspartate + NADPH + H(+) [RHEA:24284]

Sub-pathway: O-succinyl-L-homoserine from L-homoserine
Step 1 of 1: homoserine O-succinyltransferase (EC 2.3.1.46). Genes: metXS (AWB79_00424, A0A157Z742)
  L-homoserine + succinyl-CoA = O-succinyl-L-homoserine + CoA [RHEA:22008]

Sub-pathway: L-homocysteine from O-succinyl-L-homoserine
Step 1 of 1. Genes: metZ (AWB79_06464, A0A158D672)
  O-succinyl-L-homoserine + hydrogen sulfide = L-homocysteine + succinate [RHEA:27826]

Sub-pathway: L-methionine from L-homocysteine (MetE route)
Step 1 of 1: 5-methyltetrahydropteroyltriglutamate--homocysteine S-methyltransferase (EC 2.1.1.14). Genes: metE (AWB79_02269, A0A158AEB7)
  5-methyltetrahydropteroyltri-L-glutamate + L-homocysteine = tetrahydropteroyltri-L-glutamate + L-methionine [RHEA:21196]

Sub-pathway: L-methionine from L-homocysteine (MetH route)
Step 1 of 1: methionine synthase (EC 2.1.1.13). Genes: AWB79_00345 (A0A157Z5R1)
  (6S)-5-methyl-5,6,7,8-tetrahydrofolate + L-homocysteine = (6S)-5,6,7,8-tetrahydrofolate + L-methionine [RHEA:11172]

Not placed at a step:
Other members. Genes: AWB79_03504 (A0A158BD26)
